Folate biosynthesis - Salmo trutta (river trout)
KEGG pathway stru00790
Organism: Salmo trutta (river trout) (Eukaryotes > Animals > Fishes > other Teleostei)
Projected from a reference pathway through KEGG orthologs, so not all of it need apply to this organism.
Class: Metabolism > Metabolism of cofactors and vitamins

## Tetrahydrobiopterin biosynthesis, GTP => BH4 (module M00842, complete in this genome)
(1) GTP => Formamidopyrimidine nucleoside triphosphate. GTP + H2O <=> Formamidopyrimidine nucleoside triphosphate (R00428, EC 3.5.4.16). Catalysed by GTP cyclohydrolase IA: 115153067, 115153069, 115162624, gch1 (115172188), gch2 (115201183).
(2) Formamidopyrimidine nucleoside triphosphate => 2,5-Diaminopyrimidine nucleoside triphosphate. Formamidopyrimidine nucleoside triphosphate + H2O <=> 2,5-Diaminopyrimidine nucleoside triphosphate + Formate (R05046, EC 3.5.4.16). Catalysed by GTP cyclohydrolase IA: 115153067, 115153069, 115162624, gch1, gch2.
(3) 2,5-Diaminopyrimidine nucleoside triphosphate <=> 2,5-Diamino-6-(5'-triphosphoryl-3',4'-trihydroxy-2'-oxopentyl)-amino-4-oxopyrimidine (R05048, EC 3.5.4.16). Catalysed by GTP cyclohydrolase IA: 115153067, 115153069, 115162624, gch1, gch2.
(4) 2,5-Diamino-6-(5'-triphosphoryl-3',4'-trihydroxy-2'-oxopentyl)-amino-4-oxopyrimidine => 7,8-Dihydroneopterin 3'-triphosphate. 7,8-Dihydroneopterin 3'-triphosphate + H2O <=> 2,5-Diamino-6-(5'-triphosphoryl-3',4'-trihydroxy-2'-oxopentyl)-amino-4-oxopyrimidine (R04639, EC 3.5.4.16). Catalysed by GTP cyclohydrolase IA: 115153067, 115153069, 115162624, gch1, gch2.
(5) 7,8-Dihydroneopterin 3'-triphosphate => 6-Pyruvoyltetrahydropterin. 7,8-Dihydroneopterin 3'-triphosphate <=> 6-Pyruvoyltetrahydropterin + Triphosphate (R04286, EC 4.2.3.12). Catalysed by 6-pyruvoyltetrahydropterin/6-carboxytetrahydropterin synthase: pts (115201281).
(6) 6-Pyruvoyltetrahydropterin => Tetrahydrobiopterin. Tetrahydrobiopterin + 2 NADP+ <=> 6-Pyruvoyltetrahydropterin + 2 NADPH + 2 H+ (R08208, EC 1.1.1.153). Catalysed by sepiapterin reductase: 115204111.

## Molybdenum cofactor biosynthesis, GTP => molybdenum cofactor (module M00880, complete in this genome)
(1) GTP => (8S)-3',8-Cyclo-7,8-dihydroguanosine 5'-triphosphate. GTP + S-Adenosyl-L-methionine + Reduced acceptor <=> (8S)-3',8-Cyclo-7,8-dihydroguanosine 5'-triphosphate + 5'-Deoxyadenosine + L-Methionine + Acceptor (R09394, EC 4.1.99.22). Catalysed by GTP 3',8-cyclase / cyclic pyranopterin monophosphate synthase: mocs1 (115162605), mocs1 (115202807).
(2) (8S)-3',8-Cyclo-7,8-dihydroguanosine 5'-triphosphate => Precursor Z. (8S)-3',8-Cyclo-7,8-dihydroguanosine 5'-triphosphate + H2O <=> Precursor Z + Diphosphate (R11372, EC 4.6.1.17). Catalysed by GTP 3',8-cyclase / cyclic pyranopterin monophosphate synthase: mocs1.
(3) Precursor Z => Molybdopterin. Precursor Z + 2 Thiocarboxy-[sulfur-carrier protein] <=> Molybdopterin + 2 Sulfur-carrier protein (R09395, EC 2.8.1.12). Catalysed by molybdopterin synthase catalytic subunit: 115159163.
(4) Molybdopterin => Adenylated molybdopterin. ATP + Molybdopterin <=> Diphosphate + Adenylated molybdopterin (R09726, EC 2.7.7.75). Catalysed by gephyrin: 115159151, gphna (115161780).
(5) Adenylated molybdopterin => Molybdoenzyme molybdenum cofactor. Adenylated molybdopterin + Molybdate <=> Molybdoenzyme molybdenum cofactor + AMP + H2O (R09735, EC 2.10.1.1). Catalysed by gephyrin: 115159151, gphna.

## Tetrahydrofolate biosynthesis, GTP => THF (module M00126, partly present)
(1) GTP => Formamidopyrimidine nucleoside triphosphate. Reaction R00428 (115153067, 115153069, 115162624, gch1, gch2), as in step 1 of module M00842.
(2) Formamidopyrimidine nucleoside triphosphate => 2,5-Diaminopyrimidine nucleoside triphosphate. Reaction R05046 (115153067, 115153069, 115162624, gch1, gch2), as in step 2 of module M00842.
(3) 2,5-Diaminopyrimidine nucleoside triphosphate => 2,5-Diamino-6-(5'-triphosphoryl-3',4'-trihydroxy-2'-oxopentyl)-amino-4-oxopyrimidine. Reaction R05048 (115153067, 115153069, 115162624, gch1, gch2), as in step 3 of module M00842.
(4) 2,5-Diamino-6-(5'-triphosphoryl-3',4'-trihydroxy-2'-oxopentyl)-amino-4-oxopyrimidine => 7,8-Dihydroneopterin 3'-triphosphate. Reaction R04639 (115153067, 115153069, 115162624, gch1, gch2), as in step 4 of module M00842.
(5) 7,8-Dihydroneopterin 3'-triphosphate => Dihydroneopterin phosphate. Reaction R04638. No gene is listed for this step.
(6) Dihydroneopterin phosphate => 7,8-Dihydroneopterin. Reaction R04621. No gene is listed for this step.
Alternative to steps 5-6: 7,8-Dihydroneopterin 3'-triphosphate => 7,8-Dihydroneopterin. 7,8-Dihydroneopterin 3'-triphosphate + 3 H2O <=> 7,8-Dihydroneopterin + 3 Orthophosphate (R04620, EC 3.1.3.1). Catalysed by alkaline phosphatase: alp3 (115163619), 115207714.
(7) 7,8-Dihydroneopterin => 6-(Hydroxymethyl)-7,8-dihydropterin. Reaction R03504. No gene is listed for this step.
(8) 6-(Hydroxymethyl)-7,8-dihydropterin => 6-Hydroxymethyl-7,8-dihydropterin diphosphate. Reaction R03503. No gene is listed for this step.
(9) From the product of step 7: 6-(Hydroxymethyl)-7,8-dihydropterin => Dihydropteroate. Reaction R03066. No gene is listed for this step.
(10) From the product of step 8: 6-Hydroxymethyl-7,8-dihydropterin diphosphate => Dihydropteroate. Reaction R03067. No gene is listed for this step.
(11) Dihydropteroate => Dihydrofolate. ATP + Dihydropteroate + L-Glutamate <=> ADP + Orthophosphate + Dihydrofolate (R02237, EC 6.3.2.17). Catalysed by folylpolyglutamate synthase: fpgs (115160006), 115199926.
(12) Dihydrofolate <=> Tetrahydrofolate. Tetrahydrofolate + NAD+ <=> Dihydrofolate + NADH + H+ (R00936, EC 1.5.1.3). Catalysed by dihydrofolate reductase: zgc:153031 (115152188), dhfr (115200563). Alternatively: Tetrahydrofolate + NADP+ <=> Dihydrofolate + NADPH + H+ (R00939, EC 1.5.1.3). Catalysed by dihydrofolate reductase: zgc:153031, dhfr.

## Further reactions
7,8-Dihydroneopterin 3'-triphosphate => 6-Carboxy-5,6,7,8-tetrahydropterin. 7,8-Dihydroneopterin 3'-triphosphate + H2O <=> 6-Carboxy-5,6,7,8-tetrahydropterin + Acetaldehyde + Triphosphate (R09959, EC 4.1.2.50). Catalysed by 6-pyruvoyltetrahydropterin/6-carboxytetrahydropterin synthase: pts.
Dihydrofolate <=> Folate. Dihydrofolate + NAD+ <=> Folate + NADH + H+ (R02235, EC 1.5.1.3). Catalysed by dihydrofolate reductase: zgc:153031, dhfr.
Folate => Tetrahydrofolate. Tetrahydrofolate + 2 NAD+ <=> Folate + 2 NADH + 2 H+ (R00937, EC 1.5.1.3). Catalysed by dihydrofolate reductase: zgc:153031, dhfr.
Tetrahydrofolate <=> THF-L-glutamate. ATP + Tetrahydrofolate + L-Glutamate <=> ADP + Orthophosphate + THF-L-glutamate (R00942, EC 6.3.2.17). Catalysed by folylpolyglutamate synthase: fpgs, 115199926.
Folate => Tetrahydrofolate. Tetrahydrofolate + 2 NADP+ <=> Folate + 2 NADPH + 2 H+ (R00940, EC 1.5.1.3). Catalysed by dihydrofolate reductase: zgc:153031, dhfr.
Dihydrofolate <=> Folate. Dihydrofolate + NADP+ <=> Folate + NADPH + H+ (R02236, EC 1.5.1.3). Catalysed by dihydrofolate reductase: zgc:153031, dhfr.
6-Pyruvoyltetrahydropterin => 6-Lactoyl-5,6,7,8-tetrahydropterin. 6-Lactoyl-5,6,7,8-tetrahydropterin + NADP+ <=> 6-Pyruvoyltetrahydropterin + NADPH + H+ (R04285, EC 1.1.1.184, 1.1.1.21). Catalysed by aldehyde reductase: 115180183, 115180537, 115180541, 115180542, 115180546, 115180618, 115180619, 115180620, 115198713; carbonyl reductase 1: 115161139, cbr1 (115179191), 115204366, 115204367.
6-Lactoyl-5,6,7,8-tetrahydropterin => Tetrahydrobiopterin. Tetrahydrobiopterin + NADP+ <=> 6-Lactoyl-5,6,7,8-tetrahydropterin + NADPH + H+ (R01813, EC 1.1.1.153). Catalysed by sepiapterin reductase: 115204111.
4a-Hydroxytetrahydrobiopterin => Dihydrobiopterin. 4a-Hydroxytetrahydrobiopterin <=> Dihydrobiopterin + H2O (R04734, EC 4.2.1.96). Catalysed by 4a-hydroxytetrahydrobiopterin dehydratase: 115153876, pcbd1 (115194004).
Tetrahydrobiopterin => 4a-Hydroxytetrahydrobiopterin. L-Tyrosine + Tetrahydrobiopterin + Oxygen <=> 3,4-Dihydroxy-L-phenylalanine + 4a-Hydroxytetrahydrobiopterin (R07212, EC 1.14.16.2). Catalysed by tyrosine 3-monooxygenase: th (115197203), th2 (115198942).
7,8-Dihydrobiopterin => Tetrahydrobiopterin. Tetrahydrobiopterin + NADP+ <=> 7,8-Dihydrobiopterin + NADPH + H+ (R11765, EC 1.5.1.3). Catalysed by dihydrofolate reductase: zgc:153031, dhfr.
Sepiapterin => 7,8-Dihydrobiopterin. 7,8-Dihydrobiopterin + NADP+ <=> Sepiapterin + NADPH + H+ (R02975, EC 1.1.1.153, 1.1.1.184). Catalysed by sepiapterin reductase: 115204111; carbonyl reductase 1: 115161139, cbr1, 115204366, 115204367.
6-Pyruvoyltetrahydropterin => 6-(1'-Hydroxy-2'-oxopropyl)-tetrahydropterin. 6-(1'-Hydroxy-2'-oxopropyl)-tetrahydropterin + NADP+ <=> 6-Pyruvoyltetrahydropterin + NADPH + H+ (R11763, EC 1.1.1.153). Catalysed by sepiapterin reductase: 115204111.
6-(1'-Hydroxy-2'-oxopropyl)-tetrahydropterin => Tetrahydrobiopterin. Tetrahydrobiopterin + NADP+ <=> 6-(1'-Hydroxy-2'-oxopropyl)-tetrahydropterin + NADPH + H+ (R11764, EC 1.1.1.21). Catalysed by aldehyde reductase: 115180183, 115180537, 115180541, 115180542, 115180546, 115180618, 115180619, 115180620, 115198713.
Molybdoenzyme molybdenum cofactor => Thio-molybdenum cofactor. Molybdoenzyme molybdenum cofactor + L-Cysteine + Reduced acceptor + H+ <=> Thio-molybdenum cofactor + L-Alanine + H2O + Acceptor (R11583, EC 2.8.1.9). Catalysed by molybdenum cofactor sulfurtransferase: mocos (115153023), 115193986.
THF-polyglutamate <=> THF-polyglutamate. ATP + THF-polyglutamate(n) + L-Glutamate <=> ADP + Orthophosphate + THF-polyglutamate(n+1) (R04241, EC 6.3.2.17). Catalysed by folylpolyglutamate synthase: fpgs, 115199926.

## Modules complete in this genome
Tetrahydrobiopterin biosynthesis, GTP => BH4 (M00842)
Molybdenum cofactor biosynthesis, GTP => molybdenum cofactor (M00880)
